L-kynurenine degradation in Haladaptatus litoreus

Class: Amino-acid degradation. Proteins placed by automatic annotation (unreviewed entries).

Sub-pathway: L-alanine and anthranilate from L-kynurenine
Step 1 of 1: kynureninase (EC 3.7.1.3). Genes: SAMN05421858_1290 (A0A1N6XVQ4)
  L-kynurenine + H2O = anthranilate + L-alanine + H(+) [RHEA:16813]
  3-hydroxy-L-kynurenine + H2O = 3-hydroxyanthranilate + L-alanine + H(+) [RHEA:25143]
